EMBL GEMs Marmoricola aequoreus NRRL B 24464: Methylglyoxal Metabolism
Organism: Marmoricola aequoreus NRRL B 24464
4 reactions and 7 genes.
The model file names no subsystems; reactions are grouped by the subsystem or pathway that their identifiers have in BiGG, VMH, KEGG or MetaCyc, so a group may be only a fragment of its pathway.

1. Hydroxyacylglutathione hydrolase (GLYOX), EC 3.1.2.6
   H2O + (R)-S-Lactoylglutathione -> Reduced glutathione + H+ + D-Lactate  (cytosol)
   Genes: WP_030482909.1 or WP_084597329.1

2. Lacaldehyde reductase (R-propane-1,2-diol forming) (LCARR), EC 1.1.1.77
   H+ + D-Lactaldehyde + Nicotinamide adenine dinucleotide - reduced <-> (R)-Propane-1,2-diol + Nicotinamide adenine dinucleotide  (cytosol)
   Genes: WP_030483502.1

3. Methylglyoxal synthase (MGSA), EC 4.2.3.3
   Dihydroxyacetone phosphate -> Methylglyoxal + Phosphate  (cytosol)
   Genes: WP_051706402.1 (can also be spontaneous)

4. Aldose reductase (methylglyoxal) (ALR2), EC 1.1.1.-
   H+ + Methylglyoxal + Nicotinamide adenine dinucleotide phosphate - reduced -> Acetol + Nicotinamide adenine dinucleotide phosphate  (cytosol)
   Genes: WP_030483879.1 or WP_030484404.1 or WP_084596779.1

Genes: WP_030483879.1, WP_030484404.1, WP_084596779.1, WP_030482909.1, WP_084597329.1, WP_030483502.1, WP_051706402.1